Synthesis of PC

Organism: Drosophila melanogaster
Source: Reactome R-DME-1483191; GO: phosphatidylcholine biosynthetic process (GO:0006656)

Inferred computationally, by protein orthology, from the curated human pathway; names of forms and residue numbers follow that pathway's proteins.

References, PMID: 12216837, 12221122

Parent pathway: Glycerophospholipid biosynthesis

Steps, following the curated links (steps without a link are placed after those that make their inputs):

(1) Acetylcholine clearance from synaptic cleft
Equation: H2O + AcCho -> Cho + acetate
Compartment: extracellular region
Enzyme or catalyst: Cholinesterase [plasma membrane], acetylcholinesterase activity (EC 3.1.1.7)
Inhibitors (-): ACHE:ACHEIs [plasma membrane]
Where:
  AcCho = acetylcholine
  Cho = choline
  Cholinesterase = any of ACHE (CG10175), Ace
  ACHE:ACHEIs = complex of ACHEIs, ACHE (CG10175)
  ACHEIs = any of donepezil, echothiophate, edrophonium, galanthamine, neostigmine, physostigmine, pralidoxime, pyridostigmine, rivastigmine, tacrine
  donepezil = donepezil [Guide to Pharmacology:6599]
  echothiophate = echothiophate [Guide to Pharmacology:9074]
  edrophonium = edrophonium [Guide to Pharmacology:9073]
  galanthamine = galantamine [Guide to Pharmacology:6693]
  neostigmine = neostigmine [Guide to Pharmacology:8993]
  physostigmine = physostigmine [Guide to Pharmacology:6598]
  pralidoxime = pralidoxime [Guide to Pharmacology:7597]
  pyridostigmine = pyridostigmine [Guide to Pharmacology:8994]
  rivastigmine = rivastigmine [Guide to Pharmacology:6602]
  tacrine = tacrine [Guide to Pharmacology:6687]
References, PMID: 18457821, 1748670, 11053835
Next: step 2

(2) CTL1-5 can mediate the uptake of choline
Equation: Cho [extracellular region] -> Cho [cytosol]
Enzyme or catalyst: CTL1-5 [plasma membrane], choline transmembrane transporter activity
Where:
  CTL1-5 = any of Ctl1, Ctl2
References, PMID: 11068039, 11698453, 10677542, 15715662, 14973250
Next: step 3, step 7
Leads on, in another pathway, to: choline(out) + n H(+)(in) = choline(in) + n H(+)(out) (in Choline catabolism)

(3) Cho is phosphorylated to PCho by CHK dimer
Equation: ATP + Cho -> PCho + ADP
Compartment: cytosol
Enzyme or catalyst: CHK dimer, choline kinase activity (EC 2.7.1.32)
Where:
  PCho = phosphocholines
  CHK dimer = any of CHKA:CHKA, CHKB:CHKB, CHKA:CHKB
  CHKA:CHKA = complex of 2 CHKA (CG2201)
  CHKB:CHKB = complex of 2 CHKB (CG2201)
  CHKA:CHKB = complex of CHKA (CG2201), CHKB (CG2201)
References, PMID: 19915674, 17007874
Follows, from another pathway: PC is hydrolyzed to PA and choline by PLD1/2 (in Synthesis of PA)
Next: step 4, step 5

(4) PCho is dephosphorylated to Cho by PHOSPHO1
Equation: H2O + PCho -> Cho + Pi
Compartment: cytosol
Enzyme or catalyst: PHOSPHO1:Mg2+, phosphocholine phosphatase activity (EC 3.1.3.75)
Where:
  PHOSPHO1:Mg2+ = complex of Homologues of PHOSPHO1, Mg2+
  Homologues of PHOSPHO1 = any of PHOSPHO1 (CG12237), PHOSPHO1 (CG14212)
References, PMID: 15175005
Next: step 3, step 7

(5) PCho and CTP are condensed to CDP-Cho by PCYT1 dimer
Equation: PCho + CTP -> CDP-Cho + PPi
Compartment: cytosol
Enzyme or catalyst: PCYT1 dimer [endoplasmic reticulum membrane], choline-phosphate cytidylyltransferase activity (EC 2.7.7.15)
Where:
  CDP-Cho = CDP-choline
  PCYT1 dimer = any of PCYT1A dimer, PCYT1B dimer
  PCYT1A dimer = complex of 2 Pcyt2(1-367)
  PCYT1B dimer = complex of 2 Homologues of PCYT1B
  Homologues of PCYT1B = any of Pcyt1, Pcyt2(1-369)
References, PMID: 9593753
Next: step 9, step 6

(6) CDP-Cho and DAG are converted to PC by CHPT1 at the Golgi membrane
Equation: CDP-Cho [cytosol] + DAG [Golgi membrane] -> PC [Golgi membrane] + CMP [cytosol]
Enzyme or catalyst: CHPT1:Mg2+/Mn2+ [Golgi membrane], diacylglycerol cholinephosphotransferase activity (EC 2.7.8.2)
Where:
  DAG = 1,2-diacyl-sn-glycerol
  PC = 1,2-diacyl-sn-glycero-3-phosphocholine
  CMP = cytidine 5'-monophosphate(2-)
  CHPT1:Mg2+/Mn2+ = complex of Mg2+/Mn2+, bbc(1-406)
  Mg2+/Mn2+ = any of Mg2+, Mn2+
References, PMID: 12216837, 10191259, 10893425, 12221122
Leads on, in another pathway, to: PI is exchanged with PC by PITPNB (in PI and PC transport between ER and Golgi membranes)

(7) Synthesis of o-acetylcholine
Equation: Ac-CoA + Cho -> AcCho + CoA-SH
Compartment: cytosol
Enzyme or catalyst: CHAT, choline O-acetyltransferase activity (EC 2.3.1.6)
Where:
  Ac-CoA = acetyl-CoA(4-)
  CoA-SH = coenzyme A(4-)
References, PMID: 1339386
Follows, from another pathway: Sodium- and chloride-dependent choline transport by CHT (in Acetylcholine Neurotransmitter Release Cycle); PC is hydrolyzed to PA and choline by PLD1/2 (in Synthesis of PA)
Leads on, in another pathway, to: Loading of acetylcholine in synaptic vesicles (in Acetylcholine Neurotransmitter Release Cycle)

(8) PA is dephosphorylated to DAG by LPIN
Equation: PA [endoplasmic reticulum membrane] + H2O [cytosol] -> Pi [cytosol] + DAG [endoplasmic reticulum membrane]
Enzyme or catalyst: LPIN [endoplasmic reticulum membrane], phosphatidate phosphatase activity (EC 3.1.3.4)
Where:
  PA = phosphatidate(2-)
  LPIN = any of LPIN1:Mg2+, LPIN2:Mg2+, LPIN3:Mg2+
  LPIN1:Mg2+ = complex of Mg2+, Lpin(1-890)
  LPIN2:Mg2+ = complex of Mg2+, Lpin(1-896)
  LPIN3:Mg2+ = complex of Mg2+, Lpin(1-851)
References, PMID: 18694939, 17158099
Follows, from another pathway: 1-acyl LPA is acylated to PA by AGPAT (LPAAT) (in Synthesis of PA); PC is hydrolyzed to PA and choline by PLD1/2 (in Synthesis of PA)
Next: step 9
Leads on, in another pathway, to: CDP-ETA and DAG are converted to PE by CEPT1/EPT1 (in Synthesis of PE)

(9) CDP-Cho and DAG are converted to PC by CEPT1 at the ER membrane
Equation: CDP-Cho [cytosol] + DAG [endoplasmic reticulum membrane] -> CMP [cytosol] + PC [endoplasmic reticulum membrane]
Enzyme or catalyst: CEPT1:Mg2+/Mn2+ [endoplasmic reticulum membrane], diacylglycerol cholinephosphotransferase activity (EC 2.7.8.2)
Where:
  CEPT1:Mg2+/Mn2+ = complex of Mg2+/Mn2+, bbc(1-416)
References, PMID: 12216837, 10191259, 10893425, 12221122
Follows, from another pathway: TAG is hydrolyzed to DAG by PNPLA2/3 (in Acyl chain remodeling of DAG and TAG); 2-MAG is transacylated to DAG by PNPLA2/3 (in Acyl chain remodeling of DAG and TAG)
Leads on, in another pathway, to: PC is hydrolyzed to PA and choline by PLD1/2 (in Synthesis of PA); PC is converted to PS by PTDSS1 (in Synthesis of PS); PC is hydrolyzed to 1-acyl LPC by PLA2[5] (in Acyl chain remodelling of PC)

(10) STARD7 transports PC from ER membrane to mitochondrial outer membrane
Equation: PC [endoplasmic reticulum membrane] -> PC [mitochondrial outer membrane]
Enzyme or catalyst: STARD7 (CG6565) [mitochondrial outer membrane], phosphatidylcholine transfer activity
References, PMID: 28821867

(11) ABHD3 hydrolyses LPC(14:0) to 1AGPC
Equation: LPC(14:0) [plasma membrane] + H2O [cytosol] -> 1AGPC [plasma membrane] + RCOO- [cytosol]
Enzyme or catalyst: Hydr1 [plasma membrane], glycerophospholipid phospholipase A1 activity (EC 3.1.1.32)
Where:
  LPC(14:0) = lysophosphatidylcholine 14:0
  1AGPC = 1-acylglycerophosphocholine(1+)
  RCOO- = fatty acid anion
References, PMID: 21926997, 23328280

Genes (14): Ace, CG10175, CG12237, CG14212, CG2201, CG6565, ChAT, Ctl1, Ctl2, Hydr1, Lpin, Pcyt1, Pcyt2, bbc